Arginine and proline metabolism in Brevinema sp.
Subsystem of Brevinema_sp__NWS_MAG_00003__testmultiplegenomes_RAST_fbamodel_SEED_model (TheMEMOLab/SalmonMicrobialGenomeAtlas_SMGA), a genome-scale metabolic model of Brevinema sp.. It holds 3 reactions and 1 gene.
The model file names no subsystems; reactions are grouped by the subsystem or pathway that their identifiers have in BiGG, VMH, KEGG or MetaCyc, so a group may be only a fragment of its pathway.

1. Acetyl-CoA:L-glutamate N-acetyltransferase (rxn00192_c0), EC 2.3.1.1
   Acetyl-CoA + L-Glutamate -> CoA + H+ + N-Acetyl-L-glutamate  (cytosol_0)
   Genes: Brevinema_sp._NWS_MAG_00003__testmultiplegenomes.RAST.CDS.488

2. N2-Acetyl-L-ornithine:L-glutamate N-acetyltransferase (rxn01636_c0), EC 2.3.1.35
   L-Glutamate + N-Acetylornithine <-> Ornithine + N-Acetyl-L-glutamate  (cytosol_0)
   Genes: Brevinema_sp._NWS_MAG_00003__testmultiplegenomes.RAST.CDS.488

3. L-glutamate 5-semialdehyde dehydratase (spontaneous) (rxn02374_c0)
   L-Glutamate5-semialdehyde -> H2O + H+ + 1-Pyrroline-5-carboxylate  (cytosol_0)
   Genes: unknown gene